EMBL GEMs Paenibacillus larvae subsp larvae ATCC 9545: NAD Metabolism
Organism: Paenibacillus larvae subsp larvae ATCC 9545
4 reactions and 2 genes.
The model file names no subsystems; reactions are grouped by the subsystem or pathway that their identifiers have in BiGG, VMH, KEGG or MetaCyc, so a group may be only a fragment of its pathway.

1. Nicotinamide ribonucleotide phosphohydrolase (NMNHYD), EC 3.1.3.5
   H2O + NMN → Phosphate + N Ribosylnicotinamide C11H15N2O5  (cytosol)
   Genes: WP_023484380.1

2. Purine nucleoside phosphorylase (PNP), EC 2.4.2.1
   Phosphate + N Ribosylnicotinamide C11H15N2O5 ⇌ H+ + Nicotinamide + Alpha-D-Ribose 1-phosphate  (cytosol)
   Genes: WP_077585293.1

3. Nucleotide phosphatase (NP1), EC 2.4.2.1
   H+ + Nicotinate + Alpha-D-Ribose 1-phosphate → Phosphate + Nicotinate D-ribonucleoside  (cytosol)

4. Nicotinate D-ribonucleotide synthase (ATP) (NICRNS), EC 2.7.1.173
   ATP + Nicotinate D-ribonucleoside → ADP + H+ + Nicotinate D-ribonucleotide  (cytosol)
   Genes: WP_023484380.1

Genes: WP_023484380.1, WP_077585293.1